A KEGG organism pathway
Organism: Kitasatospora dryopteridis KL5 (Prokaryotes > Bacteria > Actinomycetota > Kitasatosporales)
Projected from a reference pathway through KEGG orthologs, so not all of it need apply to this organism.
Only part of this genome's gene assignments is listed here.

Reactions:
- D-Glyceraldehyde 3-phosphate <=> Glycerone phosphate (R01015, EC 5.3.1.1). Catalysed by triosephosphate isomerase (TIM): tpiA (ACQ614_25255).

Name of this pathway: Fructose and mannose metabolism - Kitasatospora dryopteridis KL5
KEGG pathway kdr00051
Class: Metabolism > Carbohydrate metabolism
